Adenosylcobalamin biosynthesis in Sphingomonas spermidinifaciens

Class: Cofactor biosynthesis. Proteins placed by automatic annotation (unreviewed entries).

Sub-pathway: adenosylcobalamin from cob(II)yrinate a,c-diamide
Step 2 of 7: corrinoid adenosyltransferase (EC 2.5.1.17). Genes: COC42_08735 (A0A2A4B562)
  2 cob(II)yrinate a,c diamide + reduced [electron-transfer flavoprotein] + 2 ATP = 2 adenosylcob(III)yrinate a,c-diamide + 2 triphosphate + oxidized [electron-transfer flavoprotein] + 3 H(+) [RHEA:11528]
  2 cob(II)alamin + reduced [electron-transfer flavoprotein] + 2 ATP = 2 adenosylcob(III)alamin + 2 triphosphate + oxidized [electron-transfer flavoprotein] + 3 H(+) [RHEA:28671]
